L-histidine degradation into L-glutamate in Cutibacterium avidum ATCC 25577

Class: Amino-acid degradation. Proteins placed by automatic annotation (unreviewed entries).

Sub-pathway: N-formimidoyl-L-glutamate from L-histidine
Step 1 of 3: histidine ammonia-lyase (EC 4.3.1.3). Genes: hutH (HMPREF9153_0840, G4CWD3)
  L-histidine = trans-urocanate + NH4(+) [RHEA:21232]
Step 2 of 3: urocanate hydratase (EC 4.2.1.49). Genes: hutU (HMPREF9153_0836, G4CWC9)
  4-imidazolone-5-propanoate = trans-urocanate + H2O [RHEA:13101]
Step 3 of 3: imidazolonepropionase (EC 3.5.2.7). Genes: hutI2 (HMPREF9153_0839, G4CWD2)
  4-imidazolone-5-propanoate + H2O = N-formimidoyl-L-glutamate [RHEA:23660]
